Selenocysteinyl-tRNA(Sec) biosynthesis in Micromonospora acroterricola

Class: Aminoacyl-tRNA biosynthesis. Proteins placed by automatic annotation (unreviewed entries).

Sub-pathway: selenocysteinyl-tRNA(Sec) from L-seryl-tRNA(Sec) (bacterial route)
Step 1 of 1: L-seryl-tRNA(Sec) selenium transferase (EC 2.9.1.1). Genes: selA (DKT68_17910, A0A317CZV3)
  L-seryl-tRNA(Sec) + selenophosphate + H(+) = L-selenocysteinyl-tRNA(Sec) + phosphate [RHEA:22728]
